L-serine biosynthesis in Desulfobacter latus

Class: Amino-acid biosynthesis. Proteins placed by automatic annotation (unreviewed entries).

Sub-pathway: L-serine from 3-phospho-D-glycerate
Step 1 of 3: phosphoglycerate dehydrogenase (EC 1.1.1.95); 2-oxoglutarate reductase (EC 1.1.1.399). Genes: HXW94_17145 (A0A850T4I3)
  (2R)-3-phosphoglycerate + NAD(+) = 3-phosphooxypyruvate + NADH + H(+) [RHEA:12641]
  (R)-2-hydroxyglutarate + NAD(+) = 2-oxoglutarate + NADH + H(+) [RHEA:49612]
Step 2 of 3: phosphoserine transaminase (EC 2.6.1.52). Genes: serC (HXW94_17150, A0A850SZF6)
  O-phospho-L-serine + 2-oxoglutarate = 3-phosphooxypyruvate + L-glutamate [RHEA:14329]
  4-(phosphooxy)-L-threonine + 2-oxoglutarate = (R)-3-hydroxy-2-oxo-4-phosphooxybutanoate + L-glutamate [RHEA:16573]
Step 3 of 3: phosphoserine phosphatase (EC 3.1.3.3). Genes: serB (HXW94_14740, A0A850T397)
  O-phospho-L-serine + H2O = L-serine + phosphate [RHEA:21208]
  O-phospho-D-serine + H2O = D-serine + phosphate [RHEA:24873]
